Organism: Streptomyces antimycoticus. Proteins placed by automatic annotation (unreviewed entries).

Sub-pathway: L-cysteine from L-homocysteine and L-serine
Step 1 of 2: cystathionine beta-synthase (EC 4.2.1.22). Genes: SANT12839_041710 (A0A4D4KAQ6)
  L-homocysteine + L-serine = L,L-cystathionine + H2O [RHEA:10112]

Pathway: L-cysteine biosynthesis (amino-acid biosynthesis) in Streptomyces antimycoticus.
